Peptide metabolism in Leptotrichia shahii DSM 19757
Subsystem of AGORA2 Leptotrichia shahii DSM 19757, a genome-scale metabolic model of Leptotrichia shahii DSM 19757, version 2.01. It holds 18 reactions and 3 genes.
Reactions are grouped by the subsystem they have in other AGORA2 strains.

reaction | equation | compartment | EC | gene rule | PMID
ALAASP1c: Hydrolysis of L-alanyl-L-aspartate | L-alanyl-L-aspartate + H2O ⇌ L-alanine + L-aspartate | cytoplasm | 3.4.11.23 | B031_RS0108805 or B031_RS0109025 or B031_RS0103130 | -
ALAGLN1c: Hydrolysis of L-alanyl-L-glutamine | L-alanyl-L-glutamine + H2O ⇌ L-alanine + L-glutamine | cytoplasm | 3.4.11.23 | B031_RS0108805 or B031_RS0109025 or B031_RS0103130 | -
ALAGLU1c: Hydrolysis of L-alanyl-L-glutamate | L-alanyl-L-glutamate + H2O ⇌ L-alanine + L-glutamate | cytoplasm | 3.4.11.23 | B031_RS0108805 or B031_RS0109025 or B031_RS0103130 | -
ALAGLY1c: Hydrolysis of L-alanylglycine | L-alanylglycine + H2O ⇌ L-alanine + Glycine | cytoplasm | 3.4.11.23 | B031_RS0108805 or B031_RS0109025 or B031_RS0103130 | -
ALAHIS1c: Hydrolysis of L-alanyl-L-histidine | L-alanyl-L-histidine + H2O ⇌ L-alanine + L-histidine | cytoplasm | 3.4.11.23 | B031_RS0108805 or B031_RS0109025 or B031_RS0103130 | -
ALALEU1c: Hydrolysis of L-alanyl-L-leucine | L-alanyl-L-leucine + H2O ⇌ L-alanine + L-leucine | cytoplasm | 3.4.11.23 | B031_RS0108805 or B031_RS0109025 or B031_RS0103130 | -
ALATHR1c: Hydrolysis of L-alanyl-L-threonine | L-alanyl-L-threonine + H2O ⇌ L-alanine + L-threonine | cytoplasm | 3.4.11.23 | B031_RS0108805 or B031_RS0109025 or B031_RS0103130 | -
METALA1c: Hydrolysis of L-methionyl-L-alanine | H2O + L-methionyl-L-alanine ⇌ L-alanine + L-methionine | cytoplasm | 3.4.11.23 | B031_RS0108805 or B031_RS0109025 or B031_RS0103130 | -
GLYMET1c: Hydrolysis of Glycyl-L-methionine | Glycyl-L-methionine + H2O ⇌ Glycine + L-methionine | cytoplasm | 3.4.11.23 | B031_RS0108805 or B031_RS0109025 or B031_RS0103130 | -
GLYASN1c: Hydrolysis of Glycyl-L-asparagine | Glycyl-L-asparagine + H2O ⇌ L-asparagine + Glycine | cytoplasm | 3.4.11.23 | B031_RS0108805 or B031_RS0109025 or B031_RS0103130 | -
GLYASP1c: Hydrolysis of Glycyl-L-aspartate | Glycyl-L-aspartate + H2O ⇌ L-aspartate + Glycine | cytoplasm | 3.4.11.23 | B031_RS0108805 or B031_RS0109025 or B031_RS0103130 | -
GLYGLN1c: Hydrolysis of Glycyl-L-glutamine | Glycyl-L-glutamine + H2O ⇌ L-glutamine + Glycine | cytoplasm | 3.4.11.23 | B031_RS0108805 or B031_RS0109025 or B031_RS0103130 | -
GLYGLU1c: Hydrolysis of Glycyl-L-glutamate | Glycyl-L-glutamate + H2O ⇌ L-glutamate + Glycine | cytoplasm | 3.4.11.23 | B031_RS0108805 or B031_RS0109025 or B031_RS0103130 | -
GLYLEUHYDROc: Hydrolysis of Glycylleucine | Glycylleucine + H2O ⇌ Glycine + L-leucine | cytoplasm | 3.4.11.2 | B031_RS0108805 or B031_RS0109025 or B031_RS0103130 | -
GLYPHEHYc: Hydrolysis of Glycylphenylalanine | Glycylphenylalanine + H2O ⇌ Glycine + L-phenylalanine | cytoplasm | 3.4.11.2 | B031_RS0108805 or B031_RS0109025 or B031_RS0103130 | -
GLYPROPRO1c: Hydrolysis of Prolylglycine | Glycylproline + H2O ⇌ Glycine + L-proline | cytoplasm | 3.4.13.18 | B031_RS0108805 or B031_RS0109025 or B031_RS0103130 | -
GLYTYR1c: Hydrolysis of Glycyl-L-tyrosine | Glycyl-L-tyrosine + H2O ⇌ Glycine + L-tyrosine | cytoplasm | 3.4.11.23 | B031_RS0108805 or B031_RS0109025 or B031_RS0103130 | -
AMPTASEGC: Gly-Cys aminopeptidase | Gly-Cys + H2O → L-cysteine + Glycine | cytoplasm | - | B031_RS0108805 or B031_RS0109025 or B031_RS0103130 | -